RBM4
Organism: Homo sapiens
Evidence: text mining, prediction, high-throughput screens or automatic expansion of pathway diagrams; not curated as such by hand
Identifier: Q9BWF3
Protein name: RNA-binding protein 4

Text-mined or predicted regulation:
1. Transcription factors without a cited paper, each regulates transcription of RBM4: BCL3, FOS, NFYA, NFYB [ENCODE-proximal]; CTCF, MAFF, MAFK, RAD21 [ENCODE-distal]; ESR1, STAT1 [PAZAR, DoRothEA confidence D]; IRF3, NFATC1 [ReMap, DoRothEA confidence D]; MYC [RegNetwork, TRED, DoRothEA confidence D]